Protein biosynthesis > mRNA quality control > NGD No-Go Decay > Ribosome-associated Quality Control (RQC) complex > component RQC2
Carpinus fangiana, MapMan bin assignment (PLAZA 5.0)

Identifier: 17.3.3.2.3
Parent bin: Protein biosynthesis > mRNA quality control > NGD No-Go Decay > Ribosome-associated Quality Control (RQC) complex

Genes assigned to this bin (2):
- Cfa015689
- Cfa025106
